Galactose metabolism in Actinomadura geliboluensis

Class: Carbohydrate metabolism. Proteins placed by automatic annotation (unreviewed entries).

Member: UDP-glucose--hexose-1-phosphate uridylyltransferase (EC 2.7.7.12). Genes: galT (ETD96_43150, A0A5S4FUU2)
  alpha-D-galactose 1-phosphate + UDP-alpha-D-glucose = alpha-D-glucose 1-phosphate + UDP-alpha-D-galactose [RHEA:13989]
Member: UDP-glucose 4-epimerase (EC 5.1.3.2). Genes: galE (ETD96_35470, A0A5S4G976), galE (ETD96_13455, A0A5S4H3W9)
  UDP-alpha-D-glucose = UDP-alpha-D-galactose [RHEA:22168]
